TCA cycle in Roseicitreum antarcticum ZS2-28

Genome GCF_014681765.1 (Alphaproteobacteria); 12 of 16 orthologous groups present.

- GltA, Citrate synthase (COG0372; EC 2.3.3.16): H9529_RS02940 (WP_092891280.1, 431 aa)
- AcnA, Aconitase A (COG1048; EC 4.2.1.3): H9529_RS15745 (WP_092886786.1, 926 aa)
- Icd, Isocitrate dehydrogenase (COG0538; EC 1.1.1.42): H9529_RS05230 (WP_092891702.1, 404 aa)
- LeuB, Isocitrate dehydrogenase (COG0473; EC 1.1.1.42): H9529_RS08930 (WP_092891802.1, 350 aa), H9529_RS12955 (WP_092884899.1, 366 aa)
- SucA, 2-oxoglutarate dehydrogenase complex, dehydrogenase (E1) component (COG0567; EC 1.2.4.2): H9529_RS07630 (WP_092887564.1, 986 aa)
- SucD, Succinyl-CoA synthetase, alpha subunit (COG0074; EC 6.2.1.5): H9529_RS07640 (WP_092887558.1, 294 aa)
- SucC, Succinyl-CoA synthetase, beta subunit (COG0045; EC 6.2.1.5): H9529_RS07645 (WP_092887555.1, 397 aa)
- SdhA, Succinate dehydrogenase, flavoprotein subunit (COG1053; EC 1.3.5.1): H9529_RS07690 (WP_092887528.1, 601 aa)
- SdhB/FrdB, Succinate dehydrogenase, Fe-S protein subunit (COG0479; EC 1.3.5.1): H9529_RS07700 (WP_092887522.1, 259 aa)
- FumC, Fumarase hydratase, class II (COG0114; EC 4.2.1.2): H9529_RS04225 (WP_092889467.1, 464 aa)
- Mdh, Malate dehydrogenase (COG0039; EC 1.1.1.37): H9529_RS07650 (WP_092887552.1, 320 aa)
- AllD, Malate dehydrogenase (COG2055; EC 1.1.1.37): H9529_RS08750 (WP_092891634.1, 362 aa), H9529_RS09670 (WP_092889993.1, 353 aa), H9529_RS14635 (WP_218132103.1, 348 aa), H9529_RS15670 (WP_218132104.1, 358 aa), H9529_RS19940 (WP_092888551.1, 345 aa)
Not found in this genome: AcnB (COG1049), IcdM (COG2838), TtdA (COG1951), FumA (COG1838)
